Organism: Linum usitatissimum
Source: PlantRegMap
Method: promoter motif matches that lie in conserved elements or pass the FunTFBS conservation filter

Targets with a functional binding site (FunTFBS) (587):
Lus10000315.g, Lus10000375.g, Lus10000523.g, Lus10000591.g, Lus10000635.g, Lus10000688.g, Lus10000798.g, Lus10000968.g, Lus10000986.g, Lus10001265.g, Lus10001481.g, Lus10001484.g, Lus10001633.g, Lus10001763.g, Lus10001837.g, Lus10001935.g, Lus10001970.g, Lus10002206.g, Lus10002298.g, Lus10002416.g, Lus10002434.g, Lus10002598.g, Lus10002664.g, Lus10002814.g, Lus10002829.g,
Lus10002835.g, Lus10002858.g, Lus10002861.g, Lus10002962.g, Lus10003030.g, Lus10003196.g, Lus10003490.g, Lus10003536.g, Lus10003619.g, Lus10003657.g, Lus10003715.g, Lus10003820.g, Lus10003872.g, Lus10003967.g, Lus10004091.g, Lus10004095.g, Lus10004228.g, Lus10004260.g, Lus10004270.g, Lus10004328.g, Lus10004541.g, Lus10004543.g, Lus10004622.g, Lus10004693.g, Lus10004919.g,
Lus10004932.g, Lus10004978.g, Lus10005019.g, Lus10005034.g, Lus10005110.g, Lus10005111.g, Lus10005145.g, Lus10005244.g, Lus10005268.g, Lus10005352.g, Lus10005555.g, Lus10005668.g, Lus10005818.g, Lus10005975.g, Lus10006050.g, Lus10006215.g, Lus10006224.g, Lus10006225.g, Lus10006313.g, Lus10006314.g, Lus10006333.g, Lus10006351.g, Lus10006443.g, Lus10006460.g, Lus10006506.g,
Lus10006507.g, Lus10006572.g, Lus10006590.g, Lus10006640.g, Lus10006670.g, Lus10006671.g, Lus10006749.g, Lus10006871.g, Lus10007021.g, Lus10007253.g, Lus10007305.g, Lus10007321.g, Lus10007495.g, Lus10007512.g, Lus10007646.g, Lus10007755.g, Lus10007760.g, Lus10007792.g, Lus10007888.g, Lus10007907.g, Lus10007954.g, Lus10007961.g, Lus10007965.g, Lus10008025.g, Lus10008400.g,
Lus10008417.g, Lus10008464.g, Lus10008475.g, Lus10008485.g, Lus10008515.g, Lus10008628.g, Lus10008630.g, Lus10008690.g, Lus10008777.g, Lus10008782.g, Lus10008872.g, Lus10008900.g, Lus10008990.g, Lus10009021.g, Lus10009059.g, Lus10009134.g, Lus10009305.g, Lus10009373.g, Lus10009451.g, Lus10009453.g, Lus10009519.g, Lus10009551.g, Lus10009598.g, Lus10009659.g, Lus10009686.g,
Lus10009778.g, Lus10009801.g, Lus10009855.g, Lus10009907.g, Lus10009956.g, Lus10010120.g, Lus10010157.g, Lus10010193.g, Lus10010447.g, Lus10010481.g, Lus10010482.g, Lus10010493.g, Lus10010529.g, Lus10010651.g, Lus10010709.g, Lus10010740.g, Lus10010752.g, Lus10010872.g, Lus10010884.g, Lus10011005.g, Lus10011067.g, Lus10011076.g, Lus10011128.g, Lus10011153.g, Lus10011154.g,
Lus10011195.g, Lus10011430.g, Lus10011502.g, Lus10011506.g, Lus10011510.g, Lus10011577.g, Lus10011580.g, Lus10011635.g, Lus10011682.g, Lus10011765.g, Lus10011785.g, Lus10011850.g, Lus10011851.g, Lus10012033.g, Lus10012051.g, Lus10012082.g, Lus10012095.g, Lus10012142.g, Lus10012181.g, Lus10012190.g, Lus10012238.g, Lus10012275.g, Lus10012344.g, Lus10012586.g, Lus10012605.g,
Lus10012657.g, Lus10012664.g, Lus10012723.g, Lus10012741.g, Lus10012775.g, Lus10012794.g, Lus10012803.g, Lus10012814.g, Lus10012825.g, Lus10012827.g, Lus10012909.g, Lus10012944.g, Lus10012970.g, Lus10012995.g, Lus10013238.g, Lus10013280.g, Lus10013331.g, Lus10013350.g, Lus10013448.g, Lus10013460.g, Lus10013491.g, Lus10013681.g, Lus10013717.g, Lus10013849.g, Lus10013918.g,
Lus10013931.g, Lus10013951.g, Lus10013965.g, Lus10013977.g, Lus10014004.g, Lus10014157.g, Lus10014319.g, Lus10014321.g, Lus10014399.g, Lus10014470.g, Lus10014562.g, Lus10014636.g, Lus10014821.g, Lus10014832.g, Lus10014850.g, Lus10015004.g, Lus10015154.g, Lus10015160.g, Lus10015292.g, Lus10015366.g, Lus10015529.g, Lus10015687.g, Lus10015800.g, Lus10015833.g, Lus10015854.g,
Lus10015909.g, Lus10015944.g, Lus10016022.g, Lus10016140.g, Lus10016163.g, Lus10016217.g, Lus10016493.g, Lus10016614.g, Lus10016684.g, Lus10016687.g, Lus10016736.g, Lus10016790.g, Lus10016930.g, Lus10016978.g, Lus10016982.g, Lus10017128.g, Lus10017193.g, Lus10017246.g, Lus10017464.g, Lus10017478.g, Lus10017616.g, Lus10017892.g, Lus10017965.g, Lus10017966.g, Lus10018024.g,
Lus10018103.g, Lus10018110.g, Lus10018212.g, Lus10018213.g, Lus10018394.g, Lus10018412.g, Lus10018417.g, Lus10018449.g, Lus10018508.g, Lus10018561.g, Lus10018617.g, Lus10018765.g, Lus10018894.g, Lus10019034.g, Lus10019038.g, Lus10019240.g, Lus10019244.g, Lus10019277.g, Lus10019323.g, Lus10019646.g, Lus10019666.g, Lus10019667.g, Lus10019744.g, Lus10019814.g, Lus10019902.g,
Lus10019934.g, Lus10019936.g, Lus10020068.g, Lus10020136.g, Lus10020289.g, Lus10020290.g, Lus10020404.g, Lus10020494.g, Lus10020683.g, Lus10020862.g, Lus10020898.g, Lus10020950.g, Lus10021238.g, Lus10021266.g, Lus10021302.g, Lus10021304.g, Lus10021427.g, Lus10021631.g, Lus10021688.g, Lus10021769.g, Lus10021790.g, Lus10021842.g, Lus10021872.g, Lus10021892.g, Lus10022085.g,
Lus10022099.g, Lus10022198.g, Lus10022290.g, Lus10022300.g, Lus10022301.g, Lus10022356.g, Lus10022431.g, Lus10022577.g, Lus10022675.g, Lus10022718.g, Lus10022724.g, Lus10022763.g, Lus10022788.g, Lus10022789.g, Lus10022868.g, Lus10022918.g, Lus10022923.g, Lus10022948.g, Lus10022956.g, Lus10023074.g, Lus10023121.g, Lus10023229.g, Lus10023338.g, Lus10023344.g, Lus10023413.g,
Lus10023466.g, Lus10023467.g, Lus10023515.g, Lus10023667.g, Lus10023687.g, Lus10023719.g, Lus10023800.g, Lus10023801.g, Lus10023853.g, Lus10023854.g, Lus10023871.g, Lus10023872.g, Lus10023879.g, Lus10023949.g, Lus10023990.g, Lus10024025.g, Lus10024143.g, Lus10024144.g, Lus10024160.g, Lus10024169.g, Lus10024204.g, Lus10024446.g, Lus10024488.g, Lus10024508.g, Lus10024516.g,
Lus10024555.g, Lus10024625.g, Lus10024643.g, Lus10024655.g, Lus10024893.g, Lus10024958.g, Lus10025053.g, Lus10025059.g, Lus10025149.g, Lus10025150.g, Lus10025240.g, Lus10025263.g, Lus10025454.g, Lus10025495.g, Lus10025518.g, Lus10025614.g, Lus10025688.g, Lus10025816.g, Lus10025960.g, Lus10026027.g, Lus10026103.g, Lus10026310.g, Lus10026338.g, Lus10026388.g, Lus10026548.g,
Lus10026588.g, Lus10026729.g, Lus10026750.g, Lus10026908.g, Lus10026980.g, Lus10027027.g, Lus10027098.g, Lus10027281.g, Lus10027282.g, Lus10027304.g, Lus10027309.g, Lus10027390.g, Lus10027393.g, Lus10027425.g, Lus10027614.g, Lus10027733.g, Lus10027755.g, Lus10027803.g, Lus10027804.g, Lus10027812.g, Lus10027866.g, Lus10027868.g, Lus10027879.g, Lus10027886.g, Lus10028035.g,
Lus10028065.g, Lus10028282.g, Lus10028288.g, Lus10028393.g, Lus10028429.g, Lus10028511.g, Lus10028583.g, Lus10028589.g, Lus10028593.g, Lus10028627.g, Lus10028699.g, Lus10028806.g, Lus10028818.g, Lus10028869.g, Lus10028870.g, Lus10028957.g, Lus10029001.g, Lus10029071.g, Lus10029099.g, Lus10029194.g, Lus10029273.g, Lus10029326.g, Lus10029541.g, Lus10029574.g, Lus10029626.g,
Lus10029760.g, Lus10029849.g, Lus10030129.g, Lus10030403.g, Lus10030729.g, Lus10030758.g, Lus10030803.g, Lus10030879.g, Lus10030951.g, Lus10031013.g, Lus10031017.g, Lus10031090.g, Lus10031091.g, Lus10031104.g, Lus10031132.g, Lus10031240.g, Lus10031462.g, Lus10031482.g, Lus10031518.g, Lus10031522.g, Lus10031529.g, Lus10031559.g, Lus10031630.g, Lus10031826.g, Lus10031888.g,
Lus10031892.g, Lus10031953.g, Lus10031959.g, Lus10031986.g, Lus10032341.g, Lus10032508.g, Lus10032545.g, Lus10032728.g, Lus10032780.g, Lus10032846.g, Lus10032888.g, Lus10032906.g, Lus10032939.g, Lus10032984.g, Lus10033185.g, Lus10033262.g, Lus10033331.g, Lus10033344.g, Lus10033380.g, Lus10033470.g, Lus10033493.g, Lus10033505.g, Lus10033630.g, Lus10033964.g, Lus10034119.g,
Lus10034346.g, Lus10034551.g, Lus10034606.g, Lus10034643.g, Lus10034748.g, Lus10034830.g, Lus10034844.g, Lus10034862.g, Lus10034944.g, Lus10034947.g, Lus10034966.g, Lus10035031.g, Lus10035067.g, Lus10035071.g, Lus10035148.g, Lus10035207.g, Lus10035275.g, Lus10035337.g, Lus10035411.g, Lus10035458.g, Lus10035477.g, Lus10035570.g, Lus10035686.g, Lus10035694.g, Lus10035758.g,
Lus10035764.g, Lus10036039.g, Lus10036326.g, Lus10036426.g, Lus10036498.g, Lus10036534.g, Lus10036556.g, Lus10036557.g, Lus10036591.g, Lus10036671.g, Lus10036682.g, Lus10036683.g, Lus10036709.g, Lus10036729.g, Lus10036801.g, Lus10036840.g, Lus10036874.g, Lus10036881.g, Lus10036882.g, Lus10036886.g, Lus10037201.g, Lus10037231.g, Lus10037250.g, Lus10037297.g, Lus10037572.g,
Lus10037611.g, Lus10037638.g, Lus10037708.g, Lus10037901.g, Lus10037937.g, Lus10038083.g, Lus10038350.g, Lus10038399.g, Lus10038847.g, Lus10038888.g, Lus10038945.g, Lus10038996.g, Lus10039061.g, Lus10039265.g, Lus10039294.g, Lus10039363.g, Lus10039404.g, Lus10039527.g, Lus10039537.g, Lus10039686.g, Lus10039793.g, Lus10039816.g, Lus10039856.g, Lus10039932.g, Lus10039966.g,
Lus10040008.g, Lus10040030.g, Lus10040038.g, Lus10040096.g, Lus10040128.g, Lus10040399.g, Lus10040418.g, Lus10040627.g, Lus10040757.g, Lus10040808.g, Lus10040847.g, Lus10040881.g, Lus10040944.g, Lus10041291.g, Lus10041306.g, Lus10041335.g, Lus10041338.g, Lus10041339.g, Lus10041343.g, Lus10041635.g, Lus10041715.g, Lus10041726.g, Lus10041727.g, Lus10041884.g, Lus10041924.g,
Lus10041954.g, Lus10042021.g, Lus10042186.g, Lus10042246.g, Lus10042268.g, Lus10042320.g, Lus10042327.g, Lus10042909.g, Lus10042915.g, Lus10043155.g, Lus10043206.g, Lus10043360.g

Regulon: Lus10009468.g targets
